L-methionine biosynthesis via de novo pathway in Aotus nancymaae

Class: Amino-acid biosynthesis. Proteins placed by automatic annotation (unreviewed entries).

Sub-pathway: L-methionine from L-homocysteine (BhmT route)
Step 1 of 1: betaine--homocysteine S-methyltransferase (EC 2.1.1.5). Genes: ENSANAG00000023575.1 (A0A2K5CRC4)
  L-homocysteine + glycine betaine = N,N-dimethylglycine + L-methionine [RHEA:22336]

Sub-pathway: L-methionine from L-homocysteine (MetH route)
Step 1 of 1: methionine synthase (EC 2.1.1.13). Genes: ENSANAG00000036671.1 (A0A2K5EZW4)
  (6S)-5-methyl-5,6,7,8-tetrahydrofolate + L-homocysteine = (6S)-5,6,7,8-tetrahydrofolate + L-methionine [RHEA:11172]

Not placed at a step:
Other members. Genes: ENSANAG00000023575.1 (A0A2K5CRC1)
